KBase model GCF_000010085.1: Pentose phosphate pathway
Organism: Sodalis glossinidius str. 'morsitans'
18 reactions and 18 genes.
The model file names no subsystems; reactions are grouped by the subsystem or pathway that their identifiers have in BiGG, VMH, KEGG or MetaCyc, so a group may be only a fragment of its pathway.

- NAD + beta-D-Glucose <-> NADH + H+ + Gluconolactone in the cytosol. beta-D-Glucose:NAD+ 1-oxoreductase (EC 1.1.1.118, 1.1.1.47), encoded by SGP1_RS19625.
- NADP + beta-D-Glucose <-> NADPH + H+ + Gluconolactone in the cytosol. beta-D-Glucose:NADP+ 1-oxoreductase (EC 1.1.1.119, 1.1.1.47), encoded by SGP1_RS19625.
- ATP + D-Ribose <-> ADP + H+ + ribose-5-phosphate in the cytosol. ATP:D-ribose 5-phosphotransferase (EC 2.7.1.15), encoded by SGP1_RS13705.
- ribose-5-phosphate <-> D-Ribulose5-phosphate in the cytosol. D-ribose-5-phosphate aldose-ketose-isomerase (EC 5.3.1.6), encoded by SGP1_RS18410.
- D-Ribulose5-phosphate <-> D-Xylulose5-phosphate in the cytosol. D-Ribulose-5-phosphate 3-epimerase (EC 5.1.3.1), encoded by SGP1_RS21030.
- Phosphate + D-Xylulose5-phosphate -> H2O + Glyceraldehyde3-phosphate + Acetylphosphate in the cytosol. D-Xylulose 5-phosphate D-glyceraldehyde-3-phosphate-lyase (adding phosphate; acetyl-phosphate-forming) (EC 4.1.2.22, 4.1.2.9), encoded by SGP1_RS16795 and SGP1_RS16790.
- Glyceraldehyde3-phosphate + Sedoheptulose7-phosphate <-> D-fructose-6-phosphate + D-Erythrose4-phosphate in the cytosol. sedoheptulose-7-phosphate:D-glyceraldehyde-3-phosphate glyceronetransferase (EC 2.2.1.2), encoded by SGP1_RS15580.
- deoxyribose-5-phosphate <-> Acetaldehyde + Glyceraldehyde3-phosphate in the cytosol. 2-deoxy-D-ribose-5-phosphate acetaldehyde-lyase (D-glyceraldehyde-3-phosphate-forming) (EC 4.1.2.4), encoded by SGP1_RS03665.
- Glyceraldehyde3-phosphate + Sedoheptulose7-phosphate <-> ribose-5-phosphate + D-Xylulose5-phosphate in the cytosol. Sedoheptulose-7-phosphate:D-glyceraldehyde-3-phosphate glycolaldehyde transferase (EC 2.2.1.1), encoded by SGP1_RS18665 and SGP1_RS15585 and SGP1_RS18670.
- ATP + ribose-5-phosphate <-> AMP + H+ + PRPP in the cytosol. ATP:D-ribose-5-phosphate diphosphotransferase (EC 2.7.6.1), encoded by SGP1_RS17120.
- Ribose 1-phosphate <-> ribose-5-phosphate in the cytosol. D-Ribose 1,5-phosphomutase (EC 5.4.2.2, 5.4.2.7), encoded by SGP1_RS03675.
- ATP + 2-keto-3-deoxygluconate <-> ADP + H+ + 2-Keto-3-deoxy-6-phosphogluconate in the cytosol. ATP:2-dehydro-3-deoxy-D-gluconate 6-phosphotransferase (EC 2.7.1.178, 2.7.1.45), encoded by SGP1_RS00485.
- deoxyribose-1-phosphate <-> deoxyribose-5-phosphate in the cytosol. 2-Deoxy-D-ribose 1-phosphate 1,5-phosphomutase (EC 5.4.2.7), encoded by SGP1_RS03675.
- ADP + H+ + deoxyribose-5-phosphate <-> ATP + Thyminose in the cytosol. Deoxyribokinase (EC 2.7.1.15), encoded by SGP1_RS13705.
- ATP + GLCN <-> ADP + H+ + 6-Phospho-D-gluconate in the cytosol. ATP:D-Gluconate 6-phosphotransferase (EC 2.7.1.12), encoded by SGP1_RS19850.
- NADP + 6-Phospho-D-gluconate -> NADPH + CO2 + D-Ribulose5-phosphate in the cytosol. 6-Phospho-D-gluconate:NADP+ 2-oxidoreductase (decarboxylating) (EC 1.1.1.351, 1.1.1.44), encoded by SGP1_RS09625.
- NADP + beta-D-Glucose 6-phosphate <-> NADPH + H+ + 6-phospho-D-glucono-1-5-lactone in the cytosol. beta-D-Glucose-6-phosphate:NADP+ 1-oxoreductase (EC 1.1.1.49), encoded by SGP1_RS11290.
- H2O + 6-phospho-D-glucono-1-5-lactone -> H+ + 6-Phospho-D-gluconate in the cytosol. 6-Phospho-D-glucono-1,5-lactone lactonohydrolase (EC 3.1.1.31), encoded by SGP1_RS07665.

Genes: SGP1_RS19625, SGP1_RS18410, SGP1_RS13705, SGP1_RS00485, SGP1_RS21030, SGP1_RS07665, SGP1_RS15580, SGP1_RS03675, SGP1_RS03665, SGP1_RS17120, SGP1_RS09625, SGP1_RS16795, SGP1_RS16790, SGP1_RS18665, SGP1_RS15585, SGP1_RS18670, SGP1_RS19850, SGP1_RS11290